Organism: Roseospira visakhapatnamensis. Proteins placed by automatic annotation (unreviewed entries).

Member: anhydro-N-acetylmuramic acid kinase (EC 2.7.1.170). Genes: anmK (GGD89_002828, A0A7W6REZ0)
  1,6-anhydro-N-acetyl-beta-muramate + ATP + H2O = N-acetyl-D-muramate 6-phosphate + ADP + H(+) [RHEA:24952]

Pathway: 1,6-anhydro-N-acetylmuramate degradation (amino-sugar metabolism) in Roseospira visakhapatnamensis.
